MapMan bin: Solute transport > carrier-mediated transport > VIT family
Species: Triticum turgidum
Database: MapMan bin assignment (PLAZA 5.0)
Identifier: 24.2.12
Parent bin: Solute transport > carrier-mediated transport
Child terms with annotated genes: Solute transport > carrier-mediated transport > VIT family > metal cation transporter (VIT) (3); Solute transport > carrier-mediated transport > VIT family > metal cation transporter (MEB) (5); Solute transport > carrier-mediated transport > VIT family > iron cation transporter (VTL) (6)

Solute transport > carrier-mediated transport > VIT family > metal cation transporter (VIT) (3):
TRITD2Bv1G163520, TRITD5Bv1G123540, TRITD7Av1G227020

Solute transport > carrier-mediated transport > VIT family > metal cation transporter (MEB) (5):
TRITD4Av1G256080, TRITD4Av1G256120, TRITD6Bv1G201010, TRITD7Av1G006730, TRITD7Av1G006780

Solute transport > carrier-mediated transport > VIT family > iron cation transporter (VTL) (6):
TRITD2Av1G228430, TRITD2Av1G251360, TRITD2Bv1G190000, TRITD2Bv1G213190, TRITD4Av1G161210, TRITD6Bv1G139510
